Organism: Rattus norvegicus (translated from human by orthology)

Regulation collected from pathway and interaction resources:
Sdhd (Succinate dehydrogenase [ubiquinone] cytochrome b small subunit, mitochondrial) activates [this gene product] [HINT, Wang; PMID 33961781, 37098072]

Target: Sdhc
Identifier: F7FI92